Pathway: Glycerolipid metabolism - Zygotorulaspora mrakii
KEGG pathway zmk00561
Organism: Zygotorulaspora mrakii (Eukaryotes > Fungi > Ascomycetes > Saccharomycetes)
Genes are placed on KEGG's reference pathway by orthology. The organism may not use every step.
Only part of this genome's gene assignments is listed here.
Class: Metabolism > Lipid metabolism

Acylglycerol degradation (module M00098, complete in this genome):
1) Triacylglycerol => 1,2-Diacyl-sn-glycerol. Triacylglycerol + H2O <=> 1,2-Diacyl-sn-glycerol + Fatty acid (R02250, EC 3.1.1.3). Catalysed by triacylglycerol lipase: HG535_0A01190; TAG lipase / steryl ester hydrolase / phospholipase A2 / LPA acyltransferase: HG535_0F05900; TAG lipase / lysophosphatidylethanolamine acyltransferase: HG535_0E00230; lipase ATG15: HG535_0A07380.
2) 1,2-Diacyl-sn-glycerol => 1-Acylglycerol. 1,2-Diacyl-sn-glycerol + H2O <=> 1-Acylglycerol + Fatty acid (R02687, EC 3.1.1.3). Catalysed by triacylglycerol lipase: HG535_0A01190; TAG lipase / steryl ester hydrolase / phospholipase A2 / LPA acyltransferase: HG535_0F05900; TAG lipase / lysophosphatidylethanolamine acyltransferase: HG535_0E00230; lipase ATG15: HG535_0A07380.
3) 1-Acylglycerol => Glycerol. 1-Acylglycerol + H2O <=> Glycerol + Fatty acid (R01351, EC 3.1.1.23). Catalysed by acylglycerol lipase: HG535_0D03550; acylglycerol lipase: HG535_0A06560.

Triacylglycerol biosynthesis (module M00089, partly present):
1) sn-Glycerol 3-phosphate => 1-Acyl-sn-glycerol 3-phosphate. sn-Glycerol 3-phosphate + Acyl-CoA <=> 1-Acyl-sn-glycerol 3-phosphate + CoA (R00851, EC 2.3.1.15). Catalysed by glycerol-3-phosphate O-acyltransferase / dihydroxyacetone phosphate acyltransferase: HG535_0E04080, HG535_0F05470.
2) 1-Acyl-sn-glycerol 3-phosphate => Phosphatidate. Phosphatidate + CoA <=> 1-Acyl-sn-glycerol 3-phosphate + Acyl-CoA (R02241, EC 2.3.1.51). Catalysed by lysophosphatidate acyltransferase: HG535_0F01500; lysophospholipid acyltransferase: HG535_0G02510; TAG lipase / steryl ester hydrolase / phospholipase A2 / LPA acyltransferase: HG535_0F05900; 1-acylglycerol-3-phosphate O-acyltransferase: HG535_0B02040.
3) Phosphatidate => 1,2-Diacyl-sn-glycerol. Phosphatidate + H2O <=> 1,2-Diacyl-sn-glycerol + Orthophosphate (R02239, EC 3.1.3.4). Catalysed by phosphatidate phosphatase LPIN: HG535_0D01430; diacylglycerol diphosphate phosphatase / phosphatidate phosphatase: HG535_0A00740, HG535_0A04420.
4) 1,2-Diacyl-sn-glycerol => Triacylglycerol. Reaction R02251.

Further reactions:
sn-Glycerol 3-phosphate => Glycerol. sn-Glycerol 3-phosphate + H2O <=> Glycerol + Orthophosphate (R00841, EC 3.1.3.21). Catalysed by glycerol-1-phosphatase: HG535_0F03760.
Glycerol => sn-Glycerol 3-phosphate. ATP + Glycerol <=> ADP + sn-Glycerol 3-phosphate (R00847, EC 2.7.1.30). Catalysed by glycerol kinase: HG535_0H03750.
1-Acylglycerol => 1,2-Diacyl-sn-glycerol. Acyl-CoA + 1-Acylglycerol <=> CoA + 1,2-Diacyl-sn-glycerol (R03755, EC 2.3.1.22). Catalysed by 2-acylglycerol O-acyltransferase 2: HG535_0A06120.
Digalactosyl-diacylglycerol => 1,2-Diacyl-3-beta-D-galactosyl-sn-glycerol. Digalactosyl-diacylglycerol + H2O <=> 1,2-Diacyl-3-beta-D-galactosyl-sn-glycerol + D-Galactose (R04470, EC 3.2.1.22). Catalysed by alpha-galactosidase: HG535_0A08970.
1,2-Diacyl-sn-glycerol => Triacylglycerol. Phospholipid + 1,2-Diacyl-sn-glycerol <=> Lysophospholipid + Triacylglycerol (R05333, EC 2.3.1.158). Catalysed by phospholipid:diacylglycerol acyltransferase: HG535_0A06970.
1-Acylglycerol => 1,2-Diacyl-sn-glycerol. 2,3-Dehydroacyl-CoA + 1-Acylglycerol <=> CoA + 1,2-Diacyl-sn-glycerol (R03756, EC 2.3.1.22). Catalysed by 2-acylglycerol O-acyltransferase 2: HG535_0A06120.
Glycerone => Glycerone phosphate. ATP + Glycerone <=> ADP + Glycerone phosphate (R01011, EC 2.7.1.29). Catalysed by triose/dihydroxyacetone kinase / FAD-AMP lyase (cyclizing): HG535_0B00260, HG535_0E01760.
D-Glyceraldehyde <=> D-Glycerate. D-Glyceraldehyde + NAD+ + H2O <=> D-Glycerate + NADH + H+ (R01752, EC 1.2.1.3). Catalysed by aldehyde dehydrogenase (NAD+): HG535_0A07930, HG535_0A07940, HG535_0D01490, HG535_0D01500, HG535_0D03000, HG535_0E02130, HG535_0E03390.
D-Glycerate => 3-Phospho-D-glycerate. ATP + D-Glycerate <=> ADP + 3-Phospho-D-glycerate (R01514, EC 2.7.1.31). Catalysed by D-glycerate 3-kinase: HG535_0B00600.
Glycerol <=> Glycerone. Glycerol + NADP+ <=> Glycerone + NADPH + H+ (R01039, EC 1.1.1.156). Catalysed by glycerol 2-dehydrogenase (NADP+): HG535_0C04170, HG535_0H00170.
Glycerol <=> D-Glyceraldehyde. Glycerol + NADP+ <=> D-Glyceraldehyde + NADPH + H+ (R01041, EC 1.1.1.2). Catalysed by alcohol dehydrogenase (NADP+): HG535_0D00190.

Modules complete in this genome:
Acylglycerol degradation (M00098)
